Organism: Elaeis guineensis
Source: MapMan bin assignment (PLAZA 5.0)

Genes assigned to this bin (6):
p5.00_sc00007_p0222, p5.00_sc00008_p0265, p5.00_sc00025_p0156, p5.00_sc08054_p0001, p5.00_sc00167_p0019, p5.00_sc00033_p0202

MapMan bin: Carbohydrate metabolism > oligosaccharide metabolism > galactinol synthase
Identifier: 3.4.1
Parent bin: Carbohydrate metabolism > oligosaccharide metabolism
